1,4-dihydroxy-2-naphthoate biosynthesis in Photorhabdus hindustanensis

Class: Quinol/quinone metabolism. Proteins placed by automatic annotation (unreviewed entries).

Sub-pathway: 1,4-dihydroxy-2-naphthoate from chorismate
Step 2 of 7: 2-succinyl-5-enolpyruvyl-6-hydroxy-3-cyclohexene-1-carboxylic-acid synthase (EC 2.2.1.9). Genes: menD (C6H66_08835, A0A2S8Q3K3)
  isochorismate + 2-oxoglutarate + H(+) = 5-enolpyruvoyl-6-hydroxy-2-succinyl-cyclohex-3-ene-1-carboxylate + CO2 [RHEA:25593]
Step 3 of 7: 2-succinyl-6-hydroxy-2,4-cyclohexadiene-1-carboxylate synthase (EC 4.2.99.20). Genes: menH (C6H66_08840, A0A2S8Q3L1)
  5-enolpyruvoyl-6-hydroxy-2-succinyl-cyclohex-3-ene-1-carboxylate = (1R,6R)-6-hydroxy-2-succinyl-cyclohexa-2,4-diene-1-carboxylate + pyruvate [RHEA:25597]
Step 4 of 7: o-succinylbenzoate synthase (EC 4.2.1.113). Genes: menC (C6H66_08850, A0A2S8Q3N3)
  (1R,6R)-6-hydroxy-2-succinyl-cyclohexa-2,4-diene-1-carboxylate = 2-succinylbenzoate + H2O [RHEA:10196]
Step 6 of 7: 1,4-dihydroxy-2-naphthoyl-CoA synthase (EC 4.1.3.36). Genes: menB (C6H66_08845, A0A2S8Q3K8)
  2-succinylbenzoyl-CoA + H(+) = 1,4-dihydroxy-2-naphthoyl-CoA + H2O [RHEA:26562]
Step 7 of 7: 1,4-dihydroxy-2-naphthoyl-CoA hydrolase (EC 3.1.2.28). Genes: menI (C6H66_06660, A0A0A0CSU7)
  1,4-dihydroxy-2-naphthoyl-CoA + H2O = 1,4-dihydroxy-2-naphthoate + CoA + H(+) [RHEA:26309]
